Organism: Escherichia coli O103:H2 str. 12009
Category: Metabolite Pathway / Metabolic

Description:
The degradation of galactose, also known as Leloir pathway, requires 3 main enzymes once Beta-D-galactose has been converted to galactose through an Aldose-1-epimerase. These are: galactokinase , galactose-1-phosphate uridylyltransferase and UDP-glucose 4-epimerase. Beta-D-galactose can be uptaken from the environment through a galactose proton symporter. It can also be produced by lactose degradation involving a lactose permease to uptake lactose from the environment and a beta-galactosidase to turn lactose into Beta-D-galactose. Galactose is degraded through the following process: Beta-D-galactose is introduced into the cytoplasm through a galactose proton symporter, or it can be synthesized from an alpha lactose that is introduced into the cytoplasm through a lactose permease. Alpha lactose interacts with water through a beta-galactosidase resulting in a beta-D-glucose and beta-D-galactose. Beta-D-galactose is isomerized into D-galactose. D-Galactose undergoes phosphorylation through a galactokinase, hence producing galactose 1 phosphate. On the other side of the pathway, a gluose-1-phosphate (product of the interaction of alpha-D-glucose 6-phosphate with a phosphoglucomutase resulting in a alpha-D-glucose-1-phosphate, an isomer of Glucose 1-phosphate, or an isomer of Beta-D-glucose 1-phosphate) interacts with UTP and a hydrogen ion in order to produce a uridine diphosphate glucose. This is followed by the interaction of galactose-1-phosphate with an established amount of uridine diphosphate glucose through a galactose-1-phosphate uridylyltransferase, which in turn output a glucose-1-phosphate and a uridine diphosphate galactose. The glucose -1-phosphate is transformed into a uridine diphosphate glucose through UTP--glucose-1-phosphate uridylyltransferase. The product, uridine diphosphate glucose, can undergo a reversible reaction in which it can be turned into uridine diphosphategalactose through an UDP-glucose 4-epimerase, and so the cycle can keep going as long as more lactose or galactose is imported into the cell.

Reactions among these elements:
1. α-Lactose + Water => 2 D-Galactose; catalyst: Beta-galactosidase
2. D-Galactose + Adenosine triphosphate => Galactose 1-phosphate + Adenosine diphosphate; catalyst: Galactokinase, galactokinase
3. Galactose 1-phosphate => Glucose 1-phosphate; catalyst: galactose-1-phosphate uridylyltransferase
4. Glucose 1-phosphate <=> Glucose 6-phosphate; catalyst: Phosphoglucomutase-1
5. α-D-Glucose <=> β-D-Glucose; catalyst: Aldose 1-epimerase
6. β-D-glucose 1-phosphate => α-D-glucose-1-phosphate
7. α-D-glucose-1-phosphate <=> Glucose 1-phosphate
8. β-D-glucose 1-phosphate <=> Glucose 1-phosphate
9. β-D-Glucose 6-phosphate => Glucose 6-phosphate; catalyst: Aldose 1-epimerase
10. Uridine diphosphategalactose + Glucose 1-phosphate <=> Uridine diphosphate glucose + Galactose 1-phosphate; catalyst: Galactose-1-phosphate uridylyltransferase, UDP-glucose 4-epimerase, galactose-1-phosphate uridylyltransferase
11. Galactose 1-phosphate + Uridine diphosphate glucose => Uridine diphosphategalactose + α-D-glucose-1-phosphate; catalyst: galactose-1-phosphate uridylyltransferase
12. Uridine diphosphategalactose => Uridine diphosphate glucose; catalyst: UDP-glucose 4-epimerase, galactose-1-phosphate uridylyltransferase, Galactose-1-phosphate uridylyltransferase
13. Uridine diphosphate glucose => Glucose 1-phosphate; catalyst: Phosphoglucomutase-1

Proteins:
Lactose permease; Galactose-proton symporter; Galactokinase; Aldose 1-epimerase; Beta-galactosidase; Putative beta-phosphoglucomutase; Phosphoglucomutase-1; UTP--glucose-1-phosphate uridylyltransferase_; Galactose-1-phosphate uridylyltransferase; UDP-glucose 4-epimerase; Phosphocarrier protein HPr; PTS system glucose-specific EIICB component; Glucose-specific phosphotransferase enzyme IIA component

Genes in the diagram:
lacY, galP, galK, galM, lacZ, ycjU, galU, galT, galE, ptsH, ptsG, crr

Compounds and other labels in the diagram:
Adenosine diphosphate; Adenosine triphosphate; D-Galactose; Galactose 1-phosphate; Gluconeogenesis; Glucose 1-phosphate; Glucose 6-phosphate; Hydrogen Ion; L-Malic acid; Lactose permease; Pyrophosphate; Uridine diphosphategalactose; Uridine diphosphate glucose; Uridine triphosphate; Water; α-D-Glucose; α-D-glucose-1-phosphate; α-Lactose; β-D-Galactose; β-D-Glucose; β-D-glucose 1-phosphate; β-D-Glucose 6-phosphate

References:
PMID 3158881, PMID 8905232, PMID 9278503, PMID 7966338, PMID 6313347, PMID 17126292, PMID 9097039, PMID 16738553, PMID 1530890, PMID 147020

Pathway: Galactose Degradation/Leloir Pathway (SMP0449083)